One subsystem of 1796606.3 (emmamglass/ProbioticsAndWomensHealth), a genome-scale metabolic model of Cupriavidus nantongensis: 36 reactions.
The model file names no subsystems; reactions are grouped by the subsystem or pathway that their identifiers have in BiGG, VMH, KEGG or MetaCyc, so a group may be only a fragment of its pathway.

1. Mg2+-Importing Atpase, EC 3.6.3.2, 7.2.2.m
   H2O [extracellular] + Mg [extracellular] + ATP [cytosol] -> ADP [cytosol] + Phosphate [cytosol] + H+ [cytosol] + Mg [cytosol]

2. Vitamin B6 Transport (Plasma Membrane)
   Pyridoxol [extracellular] <-> Pyridoxol [cytosol]

3. Chloride/Proton Antiport
   2 Cl- [extracellular] + H+ [extracellular] <-> H+ [cytosol] + 2 Cl- [cytosol]

4. Nonpolar-Amino-Acid-Transporting Atpase, EC 3.6.3.22
   L-Valine [extracellular] + H2O [extracellular] + ATP [cytosol] -> ADP [cytosol] + Phosphate [cytosol] + H+ [cytosol] + L-Valine [cytosol]

5. JM_Cre_733
   Oxaloacetate [extracellular] + Citrate [extracellular] + H+ [extracellular] <-> Oxaloacetate [cytosol] + H+ [cytosol] + Citrate [cytosol]

6. Cotransport of L-phenylalanine and H+
   2 L-Phenylalanine [extracellular] + 2 H+ [extracellular] <-> 2 L-Phenylalanine [cytosol] + 2 H+ [cytosol]

7. Cotransport of L-leucine and H+
   2 H+ [extracellular] + 2 L-Leucine [extracellular] <-> 2 H+ [cytosol] + 2 L-Leucine [cytosol]

8. Light_rxn_2
   3 Phosphate [extracellular] + 3 ADP [cytosol] + 14 H+ [extracellular] <-> 3 H2O [cytosol] + 3 ATP [cytosol] + 11 H+ [cytosol]

9. Folate Transport (Plasma Membrane)
   Folate [extracellular] <-> Folate [cytosol]

10. Biotin ABC transporter
   BIOT [extracellular] + H2O [extracellular] + ATP [cytosol] -> ADP [cytosol] + Phosphate [cytosol] + H+ [cytosol] + BIOT [cytosol]

11. Oxaloacetate Decarboxylase (na pump)
   Oxaloacetate [extracellular] + H+ [extracellular] + 2 Na+ [extracellular] <-> CO2 [cytosol] + Pyruvate [cytosol] + 2 Na+ [cytosol]

12. Cotransport of L-methionine and H+
   2 L-Methionine [extracellular] + 2 H+ [extracellular] <-> 2 L-Methionine [cytosol] + 2 H+ [cytosol]

13. Orotate transport via proton symport (2 H) (periplasm)
   Orotate [extracellular] + 2 H+ [extracellular] <-> 2 H+ [cytosol] + Orotate [cytosol]

14. calcium efflux  via ABC system, EC 3.6.3.-, 3.6.3.8, 7.2.2.h
   H2O [extracellular] + ATP [cytosol] + Ca2+ [extracellular] <-> Ca2+ [cytosol] + ADP [cytosol] + Phosphate [cytosol] + H+ [cytosol]

15. Rxnbwi-115367.Ce
   Co2+ [extracellular] + H2O [extracellular] + ATP [cytosol] <-> ADP [cytosol] + Phosphate [cytosol] + H+ [cytosol] + Co2+ [cytosol]

16. Nonpolar-Amino-Acid-Transporting Atpase, EC 3.6.3.22
   H2O [extracellular] + ATP [cytosol] + L-Tryptophan [extracellular] -> ADP [cytosol] + Phosphate [cytosol] + L-Tryptophan [cytosol] + H+ [cytosol]

17. Light_rxn_1
   2 NADPH [cytosol] + O2 [cytosol] + 14 H+ [cytosol] -> 2 H2O [extracellular] + 2 NADP [cytosol] + 12 H+ [extracellular]

18. Thiamine Transport Via Abc System, EC 7.6.2.p
   Thiamin [extracellular] + H2O [extracellular] + ATP [cytosol] -> ADP [cytosol] + Phosphate [cytosol] + H+ [cytosol] + Thiamin [cytosol]

19. Riboflavin reversible mitochondrial transport
   Riboflavin [extracellular] <-> Riboflavin [cytosol]

20. Abc-Type Manganese Permease Complex, EC 3.6.3.35, 3.A.1.15.-, 7.2.2.c
   Mn2+ [extracellular] + H2O [extracellular] + ATP [cytosol] <-> Mn2+ [cytosol] + ADP [cytosol] + Phosphate [cytosol] + H+ [cytosol]

21. glucose transport via diffusion (extracellular to periplasm)
   D-Glucose [extracellular] <-> D-Glucose [cytosol]

22. L-Isoleucine Transport In Via Sodium Symport
   L-Isoleucine [extracellular] + Na+ [extracellular] <-> L-Isoleucine [cytosol] + Na+ [cytosol]

23. L-threonine  via sodium symport (periplasm)
   L-Threonine [extracellular] + Na+ [extracellular] <-> L-Threonine [cytosol] + Na+ [cytosol]

24. -
   L-Glutamate [extracellular] + L-Proline [extracellular] <-> L-Glutamate [cytosol] + L-Proline [cytosol]

25. aspartate-glutamate peroxisomal shuttle
   L-Glutamate [extracellular] + L-Aspartate [extracellular] <-> L-Glutamate [cytosol] + L-Aspartate [cytosol]

26. L-Lysine Transport Out Via Proton Antiport Reversible
   L-Lysine [extracellular] + H+ [extracellular] <-> L-Lysine [cytosol] + H+ [cytosol]

27. L-tyrosine transport via diffusion (extracellular to periplasm)
   L-Tyrosine [extracellular] <-> L-Tyrosine [cytosol]

28. Nitrite reductase (Ubiquinol-8)
   3 Ubiquinol-8 [extracellular] + H+ [extracellular] + Nitrite [extracellular] -> 2 H2O [cytosol] + NH3 [cytosol] + 3 Ubiquinone-8 [cytosol]

29. Tetrathionate Reductase
   Tetrathionate [extracellular] + Ubiquinol-8 [extracellular] <-> 2 H2S2O3 [cytosol] + Ubiquinone-8 [cytosol]

30. sodium independent glutamine/arginine exchange
   L-Arginine [extracellular] + L-Glutamine [extracellular] <-> L-Arginine [cytosol] + L-Glutamine [cytosol]

31. Cotransport of L-glycine and H+
   2 Glycine [extracellular] + 2 H+ [extracellular] <-> 2 Glycine [cytosol] + 2 H+ [cytosol]

32. Cotransport of L-serine and H+
   2 L-Serine [extracellular] + 2 H+ [extracellular] <-> 2 L-Serine [cytosol] + 2 H+ [cytosol]

33. Trans-Rxnbwi-115362.Ce.Maizeexp.Asn_Asn
   L-Asparagine [extracellular] <-> L-Asparagine [cytosol]

34. Cotransport of L-histidine and H+
   2 H+ [extracellular] + 2 L-Histidine [extracellular] <-> 2 H+ [cytosol] + 2 L-Histidine [cytosol]

35. Cotransport of L-cysteine and H+
   2 H+ [extracellular] + 2 L-Cysteine [extracellular] <-> 2 H+ [cytosol] + 2 L-Cysteine [cytosol]

36. Cotransport of L-alanine and H+
   2 L-Alanine [extracellular] + 2 H+ [extracellular] <-> 2 L-Alanine [cytosol] + 2 H+ [cytosol]

Subsystem: Transport